A KEGG organism pathway
Organism: Gloeocapsa sp. PCC 7428 (Prokaryotes > Bacteria > Cyanobacteriota > Gloeocapsa)
The steps and any description are KEGG's general ones. This genome's genes are matched to them by orthology.

Genes:
Glo7428_1056: allophycocyanin alpha subunit apoprotein [K02092]
Glo7428_2453: allophycocyanin alpha subunit apoprotein [K02092]
Glo7428_1055: allophycocyanin beta subunit apoprotein [K02093]
Glo7428_3840: allophycocyanin beta subunit apoprotein [K02093]
Glo7428_1054: phycobilisome core linker protein [K02094]
Glo7428_1222: allophycocyanin alpha-B subunit apoprotein [K02095]
Glo7428_3841: Phycocyanin [K02095]
Glo7428_1057: phycobilisome core-membrane linker protein [K02096]
Glo7428_2479: allophycocyanin beta-18 subunit apoprotein [K02097]
Glo7428_4606: phycocyanin, alpha subunit [K02284]
Glo7428_4607: phycocyanin, beta subunit [K02285]
Glo7428_4605: Phycobilisome linker polypeptide [K02286]
Glo7428_4603: CpcD phycobilisome linker domain protein [K02287]
Glo7428_4604: CpcD phycobilisome linker domain protein [K02287]
Glo7428_4602: PBS lyase HEAT domain protein repeat-containing protein [K02288; EC 4.4.1.32]
Glo7428_4601: PBS lyase HEAT domain protein repeat-containing protein [K02289; EC 4.4.1.32]
Glo7428_4598: Phycobilisome linker polypeptide [K02290]
Glo7428_4599: Phycobilisome linker polypeptide [K02290]
Glo7428_4600: Phycobilisome linker polypeptide [K02290]

This pathway is Photosynthesis - antenna proteins - Gloeocapsa sp. PCC 7428.
KEGG pathway glp00196
Class: Metabolism > Energy metabolism
